Path2Models BMID000000140257: Phosphonate and phosphinate metabolism
Organism: Oryzias latipes
2 reactions and 4 genes.
The model assigns no subsystems; reactions are grouped by the KEGG pathway of their KEGG reaction, so a group may be only a fragment of its pathway. Arrows are two-way because the pipeline did not curate directions.

1. CMP-2-aminoethylphosphonate:1,2-diacylglycerol ethanolaminephosphotransferase (MNXR59739_i), EC 2.7.8.1
   H(+) + CMP + Diacylglyceryl-2-aminoethylphosphonate ⇌ 1,2-diacyl-sn-glycerol + CMP-2-aminoethylphosphonate  (intracellular)
   Genes: 101159156 or selenoi

2. CTP:ethanolamine-phosphate cytidylyltransferase (MNXR55321_i), EC 2.7.7.14
   H(+) + diphosphate(3-) + CMP-2-aminoethylphosphonate ⇌ (2-aminoethyl)phosphonic acid zwitterion + CTP(3-)  (intracellular)
   Genes: LOC101171141 or LOC101172414